A KEGG organism pathway
Organism: Modestobacter italicus (Prokaryotes > Bacteria > Actinomycetota > Modestobacter)
Projected from a reference pathway through KEGG orthologs, so not all of it need apply to this organism.

## Reaction sequence 1
1. L-Aspartate => 4-Phospho-L-aspartate. ATP + L-Aspartate <=> ADP + 4-Phospho-L-aspartate (R00480, EC 2.7.2.4). Catalysed by aspartate kinase: ask (MODMU_0586).
2. 4-Phospho-L-aspartate => L-Aspartate 4-semialdehyde. L-Aspartate 4-semialdehyde + Orthophosphate + NADP+ <=> 4-Phospho-L-aspartate + NADPH + H+ (R02291, EC 1.2.1.11). Catalysed by aspartate-semialdehyde dehydrogenase: asd (MODMU_0587).
3. L-Aspartate 4-semialdehyde <=> L-Homoserine. L-Homoserine + NAD+ <=> L-Aspartate 4-semialdehyde + NADH + H+ (R01773, EC 1.1.1.3). Catalysed by homoserine dehydrogenase: hom (MODMU_4559). Alternatively: L-Homoserine + NADP+ <=> L-Aspartate 4-semialdehyde + NADPH + H+ (R01775, EC 1.1.1.3). Catalysed by homoserine dehydrogenase: hom.
4. L-Homoserine => O-Phospho-L-homoserine. ATP + L-Homoserine <=> ADP + O-Phospho-L-homoserine (R01771, EC 2.7.1.39). Catalysed by homoserine kinase: thrB (MODMU_4557).
5. O-Phospho-L-homoserine => L-Threonine. O-Phospho-L-homoserine + H2O <=> L-Threonine + Orthophosphate (R01466, EC 4.2.3.1). Catalysed by threonine synthase: thrC (MODMU_0780), thrC (MODMU_4558).

## Reaction sequence 2
1. 3-Phospho-D-glycerate <=> 3-Phosphonooxypyruvate. 3-Phospho-D-glycerate + NAD+ <=> 3-Phosphonooxypyruvate + NADH + H+ (R01513, EC 1.1.1.95). Catalysed by D-3-phosphoglycerate dehydrogenase / 2-oxoglutarate reductase: serA (MODMU_4476).
2. 3-Phosphonooxypyruvate <=> O-Phospho-L-serine. O-Phospho-L-serine + 2-Oxoglutarate <=> 3-Phosphonooxypyruvate + L-Glutamate (R04173, EC 2.6.1.52). Catalysed by phosphoserine aminotransferase: serC (MODMU_0878).
3. O-Phospho-L-serine => L-Serine. O-Phospho-L-serine + H2O <=> L-Serine + Orthophosphate (R00582, EC 3.1.3.3). Catalysed by phosphoserine phosphatase: serB (MODMU_1384).

## Reaction sequence 3
1. Glycine + Lipoylprotein <=> [Protein]-S8-aminomethyldihydrolipoyllysine + CO2 (R03425, EC 1.4.4.2). Catalysed by glycine cleavage system P protein (glycine dehydrogenase): gcvP (MODMU_2666).
2. [Protein]-S8-aminomethyldihydrolipoyllysine + Tetrahydrofolate <=> Dihydrolipoylprotein + 5,10-Methylenetetrahydrofolate + Ammonia (R04125, EC 2.1.2.10). Catalysed by glycine cleavage system T protein (aminomethyltransferase): gcvT (MODMU_3546).
3. Dihydrolipoylprotein => Lipoylprotein. Dihydrolipoylprotein + NAD+ <=> Lipoylprotein + NADH + H+ (R03815, EC 1.8.1.4). Catalysed by dihydrolipoyl dehydrogenase: MODMU_1659, bfmBC (MODMU_3549).
4. From the substrate of step 2: Glycine + Tetrahydrofolate => Ammonia + 5,10-Methylenetetrahydrofolate. Glycine + Tetrahydrofolate + NAD+ <=> 5,10-Methylenetetrahydrofolate + Ammonia + CO2 + NADH + H+ (R01221, EC 1.4.1.27). Catalysed by glycine cleavage system P protein (glycine dehydrogenase): gcvP; dihydrolipoyl dehydrogenase: MODMU_1659, bfmBC; glycine cleavage system T protein (aminomethyltransferase): gcvT; glycine cleavage system H protein: gcvH (MODMU_2671).

## Reaction sequence 4
1. L-Serine + L-Homocysteine => L-Cystathionine. L-Serine + L-Homocysteine <=> L-Cystathionine + H2O (R01290, EC 4.2.1.22). Catalysed by cystathionine beta-synthase: cbs (MODMU_4605).
2. L-Cystathionine <=> L-Cysteine. L-Cystathionine + H2O <=> L-Cysteine + Ammonia + 2-Oxobutanoate (R01001, EC 4.4.1.1). Catalysed by cystathionine gamma-lyase: MODMU_4454.

## Reaction sequence 5 (genes listed for only part of it)
1. Betaine => N,N-Dimethylglycine. Reaction R13016. No gene is listed for this step.
2. N,N-Dimethylglycine => Sarcosine. N,N-Dimethylglycine + Tetrahydrofolate + Oxygen <=> Sarcosine + 5,10-Methylenetetrahydrofolate + Hydrogen peroxide (R01564, EC 1.5.3.10). Catalysed by dimethylglycine oxidase: MODMU_2885.
3. Sarcosine => Glycine. Sarcosine + H2O + Oxygen <=> Glycine + Formaldehyde + Hydrogen peroxide (R00610, EC 1.5.3.1). Catalysed by sarcosine oxidase, subunit alpha: soxA (MODMU_2887), soxA (MODMU_3074); sarcosine oxidase, subunit beta: soxB (MODMU_2889), soxB (MODMU_3072); sarcosine oxidase, subunit delta: soxD (MODMU_2888), soxD (MODMU_3073); sarcosine oxidase, subunit gamma: soxG (MODMU_2886), soxG (MODMU_3075). Alternatively: Sarcosine + Tetrahydrofolate + Oxygen <=> Glycine + 5,10-Methylenetetrahydrofolate + Hydrogen peroxide (R12967, EC 1.5.3.24). Catalysed by sarcosine oxidase, subunit alpha: soxA; sarcosine oxidase, subunit beta: soxB; sarcosine oxidase, subunit delta: soxD; sarcosine oxidase, subunit gamma: soxG.
4. Glycine <=> L-Serine. 5,10-Methylenetetrahydrofolate + Glycine + H2O <=> Tetrahydrofolate + L-Serine (R00945, EC 2.1.2.1). Catalysed by glycine hydroxymethyltransferase: glyA (MODMU_3071), glyA (MODMU_4549), glyA (MODMU_5350).
5. L-Serine => Pyruvate. L-Serine <=> Pyruvate + Ammonia (R00220, EC 4.3.1.17, 4.3.1.19). Catalysed by L-serine dehydratase: sdaA (MODMU_2884), sdaA (MODMU_3076); threonine dehydratase: MODMU_0988, ilvA (MODMU_5312), MODMU_5430.

## Further reactions
- L-Threonine <=> Glycine. L-Threonine <=> Glycine + Acetaldehyde (R00751, EC 4.1.2.48). Catalysed by threonine aldolase: ltaA (MODMU_3507).
- Aminoacetone => Methylglyoxal. Aminoacetone + H2O + Oxygen <=> Methylglyoxal + Ammonia + Hydrogen peroxide (R02529, EC 1.4.3.21). Catalysed by primary-amine oxidase: maoI (MODMU_2097), MODMU_4206.
- Glycine <=> Glyoxylate. Glycine + 2-Oxoglutarate <=> Glyoxylate + L-Glutamate (R00372, EC 2.6.1.44). Catalysed by alanine-glyoxylate transaminase / serine-glyoxylate transaminase / serine-pyruvate transaminase: MODMU_5164.
- Creatine => Sarcosine. Creatine + H2O <=> Sarcosine + Urea (R01566, EC 3.5.3.3). Catalysed by creatinase: MODMU_3069.
- Glycine <=> L-Allothreonine. L-Allothreonine <=> Glycine + Acetaldehyde (R06171, EC 4.1.2.48). Catalysed by threonine aldolase: ltaA.
- L-Threonine => 2-Oxobutanoate. L-Threonine <=> 2-Oxobutanoate + Ammonia (R00996, EC 4.3.1.19). Catalysed by threonine dehydratase: MODMU_0988, ilvA, MODMU_5430.
- L-Serine <=> Hydroxypyruvate. L-Serine + Pyruvate <=> Hydroxypyruvate + L-Alanine (R00585, EC 2.6.1.51). Catalysed by alanine-glyoxylate transaminase / serine-glyoxylate transaminase / serine-pyruvate transaminase: MODMU_5164.
- L-Serine <=> Glycine. L-Serine + Glyoxylate <=> Hydroxypyruvate + Glycine (R00588, EC 2.6.1.45). Catalysed by alanine-glyoxylate transaminase / serine-glyoxylate transaminase / serine-pyruvate transaminase: MODMU_5164.
- L-Serine => L-Cysteine. L-Serine + Hydrogen sulfide <=> L-Cysteine + H2O (R00891, EC 4.2.1.22). Catalysed by cystathionine beta-synthase: cbs.
- L-Serine => Phosphatidylserine. CDP-diacylglycerol + L-Serine <=> CMP + Phosphatidylserine (R01800, EC 2.7.8.8). Catalysed by CDP-diacylglycerol---serine O-phosphatidyltransferase: pssA (MODMU_4576).
- L-Serine => L-Tryptophan. L-Serine + Indoleglycerol phosphate <=> L-Tryptophan + D-Glyceraldehyde 3-phosphate + H2O (R02722, EC 4.2.1.20). Catalysed by tryptophan synthase alpha chain: trpA (MODMU_3405); tryptophan synthase beta chain: trpB (MODMU_3406).
- D-Glycerate => 2-Phospho-D-glycerate. D-Glycerate + ATP <=> 2-Phospho-D-glycerate + ADP (R08572, EC 2.7.1.165). Catalysed by glycerate 2-kinase: glxK (MODMU_0063).
- 2-Phospho-D-glycerate <=> 3-Phospho-D-glycerate (R01518, EC 5.4.2.11). Catalysed by 2,3-bisphosphoglycerate-dependent phosphoglycerate mutase: gpmA (MODMU_5016); 2,3-bisphosphoglycerate-dependent phosphoglycerate mutase: MODMU_0671.

## Compounds on the reference map, across all species
CO2; Ammonia; Pyruvate; Glycine; Glyoxylate; L-Aspartate; L-Serine; L-Tryptophan; L-Cysteine; Tetrahydrofolate; 2-Oxobutanoate; Choline; 5,10-Methylenetetrahydrofolate; Hydroxypyruvate; L-Threonine; 3-Phospho-D-glycerate; Sarcosine; D-Glycerate; L-Homoserine; Creatine; 5-Aminolevulinate; L-Aspartate 4-semialdehyde; Methylglyoxal; Betaine aldehyde; Guanidinoacetate; 2-Phospho-D-glycerate; Betaine; D-Serine; 1,3-Diaminopropane; O-Phospho-L-serine; N,N-Dimethylglycine; O-Phospho-L-homoserine; [Protein]-S8-aminomethyldihydrolipoyllysine; Aminoacetone; Lipoylprotein; L-Cystathionine; Phosphatidylserine; Dihydrolipoylprotein; 4-Phospho-L-aspartate; (R)-1-Aminopropan-2-ol; 3-Phosphonooxypyruvate; L-2,4-Diaminobutanoate; L-2-Amino-3-oxobutanoic acid; L-Allothreonine; Ectoine; N(gamma)-Acetyldiaminobutyrate; 5-Hydroxyectoine; N(alpha)-Acetyl-L-2,4-diaminobutyrate

Name of this pathway: Glycine, serine and threonine metabolism - Modestobacter italicus
KEGG pathway mmar00260
Class: Metabolism > Amino acid metabolism

Serine is derived from 3-phospho-D-glycerate, an intermediate of glycolysis, and glycine is derived from serine. Threonine is an essential amino acid, which animals cannot synthesize. In bacteria and plants, threonine is derived from aspartate.

## Modules complete in this genome
- Serine biosynthesis, glycerate-3P => serine (M00020)
- Cysteine biosynthesis, homocysteine + serine => cysteine (M00338)
- Threonine biosynthesis, aspartate => homoserine => threonine (M00018)
- Glycine cleavage system (M00621)

## Related pathways
- Glycolysis / Gluconeogenesis; Citrate cycle (TCA cycle); Purine metabolism; Alanine, aspartate and glutamate metabolism; Cysteine and methionine metabolism; Valine, leucine and isoleucine biosynthesis; Lysine biosynthesis; Arginine and proline metabolism; Cyanoamino acid metabolism; D-Amino acid metabolism; Glycerophospholipid metabolism; Pyruvate metabolism; Glyoxylate and dicarboxylate metabolism; Propanoate metabolism; Methane metabolism; Porphyrin metabolism; Sulfur metabolism
